Organism: Fragaria vesca

Inferred computationally, by protein orthology, from the curated rice pathway; names of forms and residue numbers follow that pathway's proteins.

Steps in order:

Step 1: Conversion of G6P to F6P
Outputs: Fru(6)P
Compartment: cytosol
Enzyme or catalyst: glucose 6-phosphate isomerases, glucose-6-phosphate isomerase activity (EC 5.3.1.9)
Where:
  Fru(6)P = beta-D-fructofuranose 6-phosphate(2-)
  glucose 6-phosphate isomerases = any of mrna15133.1-v1.0-hybrid
Next: step 2
Leads on, in another pathway, to: mannose-6-phosphate->fructose-6-phosphate

Step 2: Conversion of F6P to M6P
Equation: Fru(6)P → Man6P
Compartment: cytosol
Enzyme or catalyst: Homologues of mannose-6-phosphate isomerase, mannose-6-phosphate isomerase activity (EC 5.3.1.8)
Where:
  Man6P = D-mannopyranose 6-phosphate(2-)
  Homologues of mannose-6-phosphate isomerase = any of mrna10529.1-v1.0-hybrid, mrna17269.1-v1.0-hybrid
Next: step 3

Step 3: Conversion of M6P to M1P
Equation: Man6P → alpha-D-mannose 1-phosphate
Compartment: cytosol
Enzyme or catalyst: mrna19090.1-v1.0-hybrid, phosphomannomutase activity (EC 5.4.2.8)
Next: step 4

Step 4: Conversion of M1P to GDP-mannose
Equation: alpha-D-mannose 1-phosphate + GTP → GDP-Man + PPi
Compartment: cytosol
Enzyme or catalyst: mrna20851.1-v1.0-hybrid, mannose-1-phosphate guanylyltransferase (GTP) activity (EC 2.7.7.13)
Where:
  GDP-Man = GDP-alpha-D-mannose(2-)
Next: step 5

Step 5: Conversion of GDP-mannose to GDP-galactose
Equation: GDP-Man → GDP-L-galactose
Compartment: cytosol
Enzyme or catalyst: mrna16559.1-v1.0-hybrid, GDP-mannose 3,5-epimerase activity (EC 5.1.3.18)

Step 6: Conversion of G1P to L-Gal
Equation: alpha-L-galactose-1-phosphate [cytosol] + H2O → L-galactose [cytosol] + Pi [cytosol]
Enzyme or catalyst: mrna20048.1-v1.0-hybrid [cytosol], L-galactose-1-phosphate phosphatase activity
Where:
  alpha-L-galactose-1-phosphate = beta-L-galactose 1-phosphate
  L-galactose = alpha-L-galactose
Next: step 7

Step 7: Conversion of L-Gal to L-galactono-1,4-lactone
Equation: NAD+ + L-galactose → NADH + H+ + L-galactono-1,4-lactone
Compartment: cytosol
Enzyme or catalyst: mrna07356.1-v1.0-hybrid, L-galactose dehydrogenase activity (EC 1.1.1.316)
Next: step 8

Step 8: Formation of ascorbate from L-galactono-1,4-lactone
Equation: 2 ferricytochrome c [mitochondrial inner membrane] + L-galactono-1,4-lactone [cytosol] → 2 ferrocytochrome c [mitochondrial inner membrane] + 3 H+ [mitochondrial intermembrane space] + AscH- [cytosol]
Enzyme or catalyst: mrna21902.1-v1.0-hybrid [mitochondrial inner membrane], galactonolactone dehydrogenase activity (EC 1.3.2.3)
Where:
  AscH- = L-ascorbate

Members (9): mrna07356.1-v1.0-hybrid, mrna10529.1-v1.0-hybrid, mrna15133.1-v1.0-hybrid, mrna16559.1-v1.0-hybrid, mrna17269.1-v1.0-hybrid, mrna19090.1-v1.0-hybrid, mrna20048.1-v1.0-hybrid, mrna20851.1-v1.0-hybrid, mrna21902.1-v1.0-hybrid

These steps make up the pathway: Ascorbate biosynthesis
Plant Reactome R-FVE-1119410; GO: L-ascorbic acid biosynthetic process (GO:0019853)

Part of: Cofactor biosyntheses